MapMan bin: Photosynthesis > photophosphorylation > ATP synthase complex > membrane CF0 subcomplex
Species: Saccharum spontaneum
Database: MapMan bin assignment (PLAZA 5.0)
Identifier: 1.1.9.1
Parent bin: Photosynthesis > photophosphorylation > ATP synthase complex
Child terms with annotated genes: Photosynthesis > photophosphorylation > ATP synthase complex > membrane CF0 subcomplex > subunit a (1); Photosynthesis > photophosphorylation > ATP synthase complex > membrane CF0 subcomplex > subunit b_ (2)

Photosynthesis > photophosphorylation > ATP synthase complex > membrane CF0 subcomplex > subunit a (1):
- Sspon.01G0049980-1B

Photosynthesis > photophosphorylation > ATP synthase complex > membrane CF0 subcomplex > subunit b_ (2):
- Sspon.01G0052110-1P
- Sspon.01G0052110-1C
